A KEGG organism pathway
Organism: Paracoccus ferrooxidans (Prokaryotes > Bacteria > Alphaproteobacteria > Paracoccus)
Projected from a reference pathway through KEGG orthologs, so not all of it need apply to this organism.

[Reaction sequence 1]
1. UDP => dUDP. dUDP + Thioredoxin disulfide + H2O <=> Thioredoxin + UDP (R02018, EC 1.17.4.1). Catalysed by ribonucleoside-diphosphate reductase alpha chain: E3U26_02775, E3U26_03825, nrdE (E3U26_22830); ribonucleoside-diphosphate reductase beta chain: nrdF (E3U26_22835).
2. dUDP <=> dUTP. ATP + dUDP <=> ADP + dUTP (R02331, EC 2.7.4.6). Catalysed by nucleoside-diphosphate kinase: E3U26_02405.
3. dUTP => dUMP. dUTP + H2O <=> dUMP + Diphosphate (R02100, EC 3.6.1.23). Catalysed by dUTP diphosphatase: E3U26_12155.
4. dUMP => dTMP. 5,10-Methylenetetrahydrofolate + dUMP + NADPH + H+ <=> Tetrahydrofolate + dTMP + NADP+ (R06613, EC 2.1.1.148). Catalysed by thymidylate synthase (FAD): E3U26_18005.
5. dTMP => dTDP. ATP + dTMP <=> ADP + dTDP (R02094, EC 2.7.4.9). Catalysed by dTMP kinase: tmk (E3U26_11485).
6. dTDP <=> dTTP. ATP + dTDP <=> ADP + dTTP (R02093, EC 2.7.4.6). Catalysed by nucleoside-diphosphate kinase: E3U26_02405.

[Reaction sequence 2]
1. UMP <=> UDP. ATP + UMP <=> ADP + UDP (R00158, EC 2.7.4.22). Catalysed by uridylate kinase: E3U26_21980.
2. UDP <=> UTP. ATP + UDP <=> ADP + UTP (R00156, EC 2.7.4.6). Catalysed by nucleoside-diphosphate kinase: E3U26_02405.
3. UTP => CTP. ATP + UTP + Ammonia <=> ADP + Orthophosphate + CTP (R00571, EC 6.3.4.2). Catalysed by CTP synthase: E3U26_23580. Alternatively: ATP + UTP + L-Glutamine + H2O <=> ADP + Orthophosphate + CTP + L-Glutamate (R00573, EC 6.3.4.2). Catalysed by CTP synthase: E3U26_23580.
4. CTP <=> CDP. ATP + CDP <=> ADP + CTP (R00570, EC 2.7.4.6). Catalysed by nucleoside-diphosphate kinase: E3U26_02405.

[Reaction sequence 3]
1. ADP => dADP. dADP + Thioredoxin disulfide + H2O <=> Thioredoxin + ADP (R02017, EC 1.17.4.1). Catalysed by ribonucleoside-diphosphate reductase alpha chain: E3U26_02775, E3U26_03825, nrdE; ribonucleoside-diphosphate reductase beta chain: nrdF.
2. dADP => dATP. ATP + dADP <=> ADP + dATP (R01137, EC 2.7.4.6). Catalysed by nucleoside-diphosphate kinase: E3U26_02405.
3. New starting compound: GDP => dGDP. dGDP + Thioredoxin disulfide + H2O <=> GDP + Thioredoxin (R02019, EC 1.17.4.1). Catalysed by ribonucleoside-diphosphate reductase alpha chain: E3U26_02775, E3U26_03825, nrdE; ribonucleoside-diphosphate reductase beta chain: nrdF.
4. dGDP => dGTP. ATP + dGDP <=> ADP + dGTP (R01857, EC 2.7.4.6). Catalysed by nucleoside-diphosphate kinase: E3U26_02405.
5. New starting compound: CDP => dCDP. dCDP + Thioredoxin disulfide + H2O <=> Thioredoxin + CDP (R02024, EC 1.17.4.1). Catalysed by ribonucleoside-diphosphate reductase alpha chain: E3U26_02775, E3U26_03825, nrdE; ribonucleoside-diphosphate reductase beta chain: nrdF.
6. dCDP <=> dCTP. ATP + dCDP <=> ADP + dCTP (R02326, EC 2.7.4.6). Catalysed by nucleoside-diphosphate kinase: E3U26_02405.
7. New starting compound: UDP => dUDP. Reaction R02018 (E3U26_02775, E3U26_03825, nrdE, nrdF), as in step 1 of reaction sequence 1.
8. dUDP <=> dUTP. Reaction R02331 (E3U26_02405), as in step 2 of reaction sequence 1.

[Reaction sequence 4]
1. L-Glutamine => Carbamoyl phosphate. 2 ATP + L-Glutamine + HCO3- + H2O <=> 2 ADP + Orthophosphate + L-Glutamate + Carbamoyl phosphate (R00575, EC 6.3.5.5). Catalysed by carbamoyl-phosphate synthase large subunit: carB (E3U26_20010); carbamoyl-phosphate synthase small subunit: E3U26_11375.
2. Carbamoyl phosphate => N-Carbamoyl-L-aspartate. Carbamoyl phosphate + L-Aspartate <=> Orthophosphate + N-Carbamoyl-L-aspartate (R01397, EC 2.1.3.2). Catalysed by aspartate carbamoyltransferase catalytic subunit: E3U26_09600.
3. N-Carbamoyl-L-aspartate <=> (S)-Dihydroorotate. (S)-Dihydroorotate + H2O <=> N-Carbamoyl-L-aspartate (R01993, EC 3.5.2.3). Catalysed by dihydroorotase: E3U26_09605, pyrC (E3U26_17390).
4. (S)-Dihydroorotate <=> Orotate. (S)-Dihydroorotate + Quinone <=> Orotate + Hydroquinone (R01868, EC 1.3.5.2). Catalysed by dihydroorotate dehydrogenase: E3U26_17745. Alternatively: (S)-Dihydroorotate + NAD+ <=> Orotate + H+ + NADH (R01869, EC 1.3.1.14). Catalysed by dihydroorotate dehydrogenase (NAD+) catalytic subunit: E3U26_15815.
5. Orotate + 5-Phospho-alpha-D-ribose 1-diphosphate <=> Orotidine 5'-phosphate. Orotidine 5'-phosphate + Diphosphate <=> Orotate + 5-Phospho-alpha-D-ribose 1-diphosphate (R01870, EC 2.4.2.10). Catalysed by orotate phosphoribosyltransferase: E3U26_17395.
6. Orotidine 5'-phosphate => UMP. Orotidine 5'-phosphate <=> UMP + CO2 (R00965, EC 4.1.1.23). Catalysed by orotidine-5'-phosphate decarboxylase: pyrF (E3U26_07970).

[Further reactions]
  3-Ureidopropionate => beta-Alanine. 3-Ureidopropionate + H2O <=> beta-Alanine + CO2 + Ammonia (R00905, EC 3.5.1.6). Catalysed by beta-ureidopropionase / N-carbamoyl-L-amino-acid hydrolase: E3U26_00950.
  (R)-3-Ureidoisobutyrate => (R)-3-Amino-2-methylpropanoate. (R)-3-Ureidoisobutyrate + H2O <=> (R)-3-Amino-2-methylpropanoate + CO2 + Ammonia (R04666, EC 3.5.1.6). Catalysed by beta-ureidopropionase / N-carbamoyl-L-amino-acid hydrolase: E3U26_00950.
  Uracil => UMP. UMP + Diphosphate <=> Uracil + 5-Phospho-alpha-D-ribose 1-diphosphate (R00966, EC 2.4.2.9). Catalysed by uracil phosphoribosyltransferase: E3U26_11085.
  UMP => Uridine. UMP + H2O <=> Uridine + Orthophosphate (R00963, EC 3.1.3.5). Catalysed by 5'/3'-nucleotidase: surE (E3U26_08815); 5'-nucleotidase / UDP-sugar diphosphatase: E3U26_17755.
  dUMP => dUDP. ATP + dUMP <=> ADP + dUDP (R02098, EC 2.7.4.9). Catalysed by dTMP kinase: tmk.
  dUMP => Deoxyuridine. dUMP + H2O <=> Deoxyuridine + Orthophosphate (R02102, EC 3.1.3.5, 3.1.3.89). Catalysed by 5'/3'-nucleotidase: surE; 5'-nucleotidase: E3U26_08540; 5'-nucleotidase / UDP-sugar diphosphatase: E3U26_17755.
  Deoxyuridine => dUMP. ATP + Deoxyuridine <=> ADP + dUMP (R02099, EC 2.7.1.21). Catalysed by thymidine kinase: E3U26_02415.
  Deoxyuridine <=> Uracil. Deoxyuridine + Orthophosphate <=> Uracil + 2-Deoxy-D-ribose 1-phosphate (R02484, EC 2.4.2.4). Catalysed by thymidine phosphorylase: E3U26_11070.
  dTMP => Thymidine. dTMP + H2O <=> Thymidine + Orthophosphate (R01569, EC 3.1.3.5, 3.1.3.89). Catalysed by 5'/3'-nucleotidase: surE; 5'-nucleotidase: E3U26_08540; 5'-nucleotidase / UDP-sugar diphosphatase: E3U26_17755.
  Thymidine => dTMP. ATP + Thymidine <=> ADP + dTMP (R01567, EC 2.7.1.21). Catalysed by thymidine kinase: E3U26_02415.
  Thymidine <=> Thymine + 2-Deoxy-D-ribose 1-phosphate. Thymidine + Orthophosphate <=> Thymine + 2-Deoxy-D-ribose 1-phosphate (R01570, EC 2.4.2.4). Catalysed by thymidine phosphorylase: E3U26_11070.
  dTTP => dTMP. dTTP + H2O <=> dTMP + Diphosphate (R11323, EC 3.6.1.9). Catalysed by nucleoside triphosphate diphosphatase: mazG (E3U26_02975).
  UTP => UMP. UTP + H2O <=> UMP + Diphosphate (R00662, EC 3.6.1.9). Catalysed by nucleoside triphosphate diphosphatase: mazG.
  UTP => dUTP. UTP + Formate <=> dUTP + CO2 + H2O (R11635, EC 1.1.98.6). Catalysed by ribonucleoside-triphosphate reductase (formate): E3U26_19070.
  CTP => CMP. CTP + H2O <=> CMP + Diphosphate (R00515, EC 3.6.1.9). Catalysed by nucleoside triphosphate diphosphatase: mazG.
  CMP => Cytidine. CMP + H2O <=> Cytidine + Orthophosphate (R00511, EC 3.1.3.5). Catalysed by 5'/3'-nucleotidase: surE; 5'-nucleotidase / UDP-sugar diphosphatase: E3U26_17755.
  CMP <=> CDP. ATP + CMP <=> ADP + CDP (R00512, EC 2.7.4.25). Catalysed by CMP/dCMP kinase: E3U26_23430.
  dCMP => Deoxycytidine. dCMP + H2O <=> Deoxycytidine + Orthophosphate (R01664, EC 3.1.3.5, 3.1.3.89). Catalysed by 5'/3'-nucleotidase: surE; 5'-nucleotidase: E3U26_08540; 5'-nucleotidase / UDP-sugar diphosphatase: E3U26_17755.
  dCMP <=> dCDP. ATP + dCMP <=> ADP + dCDP (R01665, EC 2.7.4.25). Catalysed by CMP/dCMP kinase: E3U26_23430.
  2'-Deoxy-5-hydroxymethylcytidine-5'-diphosphate => 2'-Deoxy-5-hydroxymethylcytidine-5'-triphosphate. 2'-Deoxy-5-hydroxymethylcytidine-5'-diphosphate + ATP <=> 2'-Deoxy-5-hydroxymethylcytidine-5'-triphosphate + ADP (R00139, EC 2.7.4.6). Catalysed by nucleoside-diphosphate kinase: E3U26_02405.
  Deoxycytidine => Deoxyuridine. Deoxycytidine + H2O <=> Deoxyuridine + Ammonia (R02485, EC 3.5.4.5). Catalysed by cytidine deaminase: E3U26_11065.
  dCTP => dUTP. dCTP + H2O <=> dUTP + Ammonia (R02325, EC 3.5.4.13). Catalysed by dCTP deaminase: E3U26_20120.
  Cytidine => Uridine. Cytidine + H2O <=> Uridine + Ammonia (R01878, EC 3.5.4.5). Catalysed by cytidine deaminase: E3U26_11065.
  CTP => dCTP. CTP + Formate <=> dCTP + CO2 + H2O (R11636, EC 1.1.98.6). Catalysed by ribonucleoside-triphosphate reductase (formate): E3U26_19070.
  2',3'-Cyclic UMP => 3'-UMP. 2',3'-Cyclic UMP + H2O <=> 3'-UMP (R03538, EC 3.1.4.16). Catalysed by 2',3'-cyclic-nucleotide 2'-phosphodiesterase / 3'-nucleotidase: E3U26_20405; 2',3'-cyclic-nucleotide 2'-phosphodiesterase: E3U26_24005.
  3'-UMP => Uridine. 3'-UMP + H2O <=> Uridine + Orthophosphate (R01877, EC 3.1.3.6). Catalysed by 2',3'-cyclic-nucleotide 2'-phosphodiesterase / 3'-nucleotidase: E3U26_20405; 5'/3'-nucleotidase: surE.
  2',3'-Cyclic CMP => 3'-CMP. 2',3'-Cyclic CMP + H2O <=> 3'-CMP (R03929, EC 3.1.4.16). Catalysed by 2',3'-cyclic-nucleotide 2'-phosphodiesterase / 3'-nucleotidase: E3U26_20405; 2',3'-cyclic-nucleotide 2'-phosphodiesterase: E3U26_24005.
  3'-CMP => Cytidine. 3'-CMP + H2O <=> Cytidine + Orthophosphate (R02370, EC 3.1.3.6). Catalysed by 2',3'-cyclic-nucleotide 2'-phosphodiesterase / 3'-nucleotidase: E3U26_20405; 5'/3'-nucleotidase: surE.

The pathway described above: Pyrimidine metabolism - Paracoccus ferrooxidans
KEGG pathway pfeo00240
Class: Metabolism > Nucleotide metabolism

[Modules complete in this genome]
  Pyrimidine ribonucleotide biosynthesis, UMP => UDP/UTP,CDP/CTP (M00052)
  Deoxyribonucleotide biosynthesis, ADP/GDP/CDP/UDP => dATP/dGTP/dCTP/dUTP (M00053)
  Pyrimidine deoxyribonucleotide biosynthesis, UDP => dTTP (M00938)
